A KEGG organism pathway
Organism: Streptococcus agalactiae NEM316 (serotype III) (Prokaryotes > Bacteria > Bacilli > Streptococcus)
The steps and any description are KEGG's general ones. This genome's genes are matched to them by orthology.

Genes:
- gbs1396: unknown [K00869; EC 2.7.1.36]
- sod: manganese-dependent superoxide dismutase [K04564; EC 1.15.1.1]

The pathway described above: Peroxisome - Streptococcus agalactiae NEM316 (serotype III)
KEGG pathway san04146
Class: Cellular Processes > Transport and catabolism
